A KEGG organism pathway
Organism: Temnothorax americanus (Eukaryotes > Animals > Insects > Hymenoptera)
Derived from the reference map by orthology, which does not show that the pathway is active here.
Only part of this genome's gene assignments is listed here.

Reactions
2-Aminoethylphosphonate => CMP-2-aminoethylphosphonate. CTP + 2-Aminoethylphosphonate <=> Diphosphate + CMP-2-aminoethylphosphonate (R04247, EC 2.7.7.14). Catalysed by ethanolamine-phosphate cytidylyltransferase: Pect (143897470).
CMP-2-aminoethylphosphonate => Diacylglyceryl-2-aminoethylphosphonate. CMP-2-aminoethylphosphonate + 1,2-Diacyl-sn-glycerol <=> CMP + Diacylglyceryl-2-aminoethylphosphonate (R04920, EC 2.7.8.1). Catalysed by ethanolaminephosphotransferase: 143893379; choline/ethanolamine phosphotransferase: Bbc (143899811).
N-Trimethyl-2-aminoethylphosphonate => CMP-N-trimethyl-2-aminoethylphosphonate. CTP + N-Trimethyl-2-aminoethylphosphonate <=> Diphosphate + CMP-N-trimethyl-2-aminoethylphosphonate (R02590, EC 2.7.7.15). Catalysed by choline-phosphate cytidylyltransferase: 143907928.
CMP-N-trimethyl-2-aminoethylphosphonate => Diacylglyceryl-N-trimethyl-2-aminoethylphosphonate. CMP-N-trimethyl-2-aminoethylphosphonate + 1,2-Diacyl-sn-glycerol <=> CMP + Diacylglyceryl-N-trimethyl-2-aminoethylphosphonate (R04922, EC 2.7.8.2). Catalysed by choline/ethanolamine phosphotransferase: Bbc.

The pathway described above: Phosphonate and phosphinate metabolism - Temnothorax americanus
KEGG pathway tame00440
Class: Metabolism > Metabolism of other amino acids
